Organism: Altererythrobacter xiamenensis. Proteins placed by automatic annotation (unreviewed entries).

Sub-pathway: phosphatidylethanolamine from CDP-diacylglycerol
Step 2 of 2: phosphatidylserine decarboxylase (EC 4.1.1.65). Genes: psd (SAMN06297468_2329, A0A1Y6FLT7)
  a 1,2-diacyl-sn-glycero-3-phospho-L-serine + H(+) = a 1,2-diacyl-sn-glycero-3-phosphoethanolamine + CO2 [RHEA:20828]

Pathway: phosphatidylethanolamine biosynthesis (phospholipid metabolism) in Altererythrobacter xiamenensis.
